Amino sugar and nucleotide sugar metabolism - Clostridium innocuum
KEGG pathway ciu00520
Organism: Clostridium innocuum (Prokaryotes > Bacteria > Clostridia > Clostridium)
The steps and any description are KEGG's general ones. This genome's genes are matched to them by orthology.
Class: Metabolism > Glycan biosynthesis and metabolism

UDP-MurNAc biosynthesis, Fru-6P => UDP-MurNAc (module M00995, complete in this genome):
1) D-Fructose 6-phosphate => D-Glucosamine 6-phosphate. L-Glutamine + D-Fructose 6-phosphate <=> L-Glutamate + D-Glucosamine 6-phosphate (R00768, EC 2.6.1.16). Catalysed by glutamine---fructose-6-phosphate transaminase (isomerizing): glmS (G4D55_03295).
2) D-Glucosamine 6-phosphate <=> alpha-D-Glucosamine 1-phosphate. alpha-D-Glucosamine 1-phosphate <=> D-Glucosamine 6-phosphate (R02060, EC 5.4.2.10). Catalysed by phosphoglucosamine mutase: G4D55_14920.
3) alpha-D-Glucosamine 1-phosphate => N-Acetyl-alpha-D-glucosamine 1-phosphate. Acetyl-CoA + alpha-D-Glucosamine 1-phosphate <=> CoA + N-Acetyl-alpha-D-glucosamine 1-phosphate (R05332, EC 2.3.1.157). Catalysed by bifunctional UDP-N-acetylglucosamine pyrophosphorylase / glucosamine-1-phosphate N-acetyltransferase: glmU (G4D55_00655).
4) N-Acetyl-alpha-D-glucosamine 1-phosphate => UDP-N-acetyl-alpha-D-glucosamine. UTP + N-Acetyl-alpha-D-glucosamine 1-phosphate <=> Diphosphate + UDP-N-acetyl-alpha-D-glucosamine (R00416, EC 2.7.7.23). Catalysed by bifunctional UDP-N-acetylglucosamine pyrophosphorylase / glucosamine-1-phosphate N-acetyltransferase: glmU.
5) UDP-N-acetyl-alpha-D-glucosamine => UDP-N-acetyl-3-(1-carboxyvinyl)-D-glucosamine. Phosphoenolpyruvate + UDP-N-acetyl-alpha-D-glucosamine <=> UDP-N-acetyl-3-(1-carboxyvinyl)-D-glucosamine + Orthophosphate (R00660, EC 2.5.1.7). Catalysed by UDP-N-acetylglucosamine 1-carboxyvinyltransferase: G4D55_00765.
6) UDP-N-acetyl-3-(1-carboxyvinyl)-D-glucosamine => UDP-N-acetylmuramate. UDP-N-acetylmuramate + NAD+ <=> UDP-N-acetyl-3-(1-carboxyvinyl)-D-glucosamine + NADH + H+ (R03191, EC 1.3.1.98). Catalysed by UDP-N-acetylmuramate dehydrogenase: murB (G4D55_11965), murB (G4D55_12390). Alternatively: UDP-N-acetylmuramate + NADP+ <=> UDP-N-acetyl-3-(1-carboxyvinyl)-D-glucosamine + NADPH + H+ (R03192, EC 1.3.1.98). Catalysed by UDP-N-acetylmuramate dehydrogenase: murB.

UDP-Galf biosynthesis, UDP-Glc => UDP-Galf (module M01004, complete in this genome):
1) UDP-glucose <=> UDP-alpha-D-galactose (R00291, EC 5.1.3.2). Catalysed by UDP-glucose 4-epimerase: galE (G4D55_18650), G4D55_18785.
2) UDP-alpha-D-galactose <=> UDP-alpha-D-galactofuranose (R00505, EC 5.4.99.9). Catalysed by UDP-galactopyranose mutase: glf (G4D55_18830).

UDP-Glc biosynthesis, Glc => UDP-Glc (module M00549, partly present):
1) alpha-D-Glucose => alpha-D-Glucose 6-phosphate. ATP + alpha-D-Glucose <=> ADP + alpha-D-Glucose 6-phosphate (R01786, EC 2.7.1.2). Catalysed by glucokinase: G4D55_08815, G4D55_20345.
2) alpha-D-Glucose 6-phosphate <=> D-Glucose 1-phosphate. D-Glucose 1-phosphate <=> alpha-D-Glucose 6-phosphate (R00959, EC 5.4.2.2). Catalysed by phosphoglucomutase: G4D55_18470.
3) D-Glucose 1-phosphate <=> UDP-glucose. Reaction R00289. No gene is listed for this step.

Further reactions:
D-Fructose 6-phosphate <=> D-Mannose 6-phosphate. D-Mannose 6-phosphate <=> D-Fructose 6-phosphate (R00772, EC 5.3.1.8). Catalysed by mannose-6-phosphate isomerase: G4D55_04120, G4D55_12640, G4D55_16335, G4D55_16720, G4D55_20135.
alpha-D-Galactose => alpha-D-Galactose 1-phosphate. ATP + alpha-D-Galactose <=> ADP + alpha-D-Galactose 1-phosphate (R01092, EC 2.7.1.6). Catalysed by galactokinase: G4D55_16220.
D-Glucosamine 6-phosphate => D-Fructose 6-phosphate. D-Glucosamine 6-phosphate + H2O <=> D-Fructose 6-phosphate + Ammonia (R00765, EC 3.5.99.6). Catalysed by glucosamine-6-phosphate deaminase: nagB (G4D55_00995), nagB (G4D55_06690).
N-Acetyl-D-mannosamine 6-phosphate <=> N-Acetyl-D-glucosamine 6-phosphate. N-Acetyl-D-glucosamine 6-phosphate <=> N-Acetyl-D-mannosamine 6-phosphate (R02087, EC 5.1.3.9). Catalysed by N-acylglucosamine-6-phosphate 2-epimerase: G4D55_02250, G4D55_04625, G4D55_05305.
N-Acetyl-D-glucosamine 6-phosphate => D-Glucosamine 6-phosphate. N-Acetyl-D-glucosamine 6-phosphate + H2O <=> D-Glucosamine 6-phosphate + Acetate (R02059, EC 3.5.1.25). Catalysed by N-acetylglucosamine-6-phosphate deacetylase: G4D55_01390, nagA (G4D55_06670), nagA (G4D55_14620).
N-Acetyl-D-glucosamine => N-Acetyl-D-glucosamine 6-phosphate. Protein N(pi)-phospho-L-histidine + N-Acetyl-D-glucosamine <=> Protein histidine + N-Acetyl-D-glucosamine 6-phosphate (R05199, EC 2.7.1.193). Catalysed by sugar PTS system EIIA component: G4D55_02100, G4D55_04215, G4D55_15125, G4D55_19140, G4D55_20560.
N-Acetylmuramate => N-Acetylmuramic acid 6-phosphate. N-Acetylmuramate + Protein N(pi)-phospho-L-histidine <=> N-Acetylmuramic acid 6-phosphate + Protein histidine (R08559, EC 2.7.1.192). Catalysed by sugar PTS system EIIA component: G4D55_02100, G4D55_04215, G4D55_15125, G4D55_19140, G4D55_20560.
alpha-D-Glucose 6-phosphate <=> beta-D-Fructose 6-phosphate (R02740, EC 5.3.1.9). Catalysed by glucose-6-phosphate isomerase: G4D55_07900; glucose-6-phosphate isomerase, archaeal: G4D55_16660, G4D55_16665, G4D55_19850, G4D55_20100.
alpha-D-Glucose 6-phosphate <=> D-Fructose 6-phosphate (R13199, EC 5.3.1.9). Catalysed by glucose-6-phosphate isomerase: G4D55_07900; glucose-6-phosphate isomerase, archaeal: G4D55_16660, G4D55_16665, G4D55_19850, G4D55_20100.
D-Glucose 1-phosphate <=> ADP-glucose. ATP + D-Glucose 1-phosphate <=> Diphosphate + ADP-glucose (R00948, EC 2.7.7.27). Catalysed by glucose-1-phosphate adenylyltransferase: G4D55_02985, glgD (G4D55_02990).
D-Glucose 1-phosphate => dTDP-glucose. dTTP + D-Glucose 1-phosphate <=> Diphosphate + dTDP-glucose (R02328, EC 2.7.7.24). Catalysed by glucose-1-phosphate thymidylyltransferase: rfbA (G4D55_18810).
UDP-L-arabinose <=> UDP-L-arabinofuranose (R09009, EC 5.4.99.9). Catalysed by UDP-galactopyranose mutase: glf.
D-Mannose => D-Mannose 6-phosphate. Protein N(pi)-phospho-L-histidine + D-Mannose <=> Protein histidine + D-Mannose 6-phosphate (R02630, EC 2.7.1.191). Catalysed by mannose PTS system EIIA component: G4D55_02075, G4D55_03040, G4D55_03170, G4D55_04295, G4D55_06530, G4D55_14835, G4D55_15085, G4D55_17270, G4D55_18950, G4D55_19055, G4D55_19720, G4D55_20660; mannose PTS system EIIAB component: manX (G4D55_12235); mannose PTS system EIIC component: G4D55_00970, G4D55_03045, G4D55_04285, G4D55_06540, G4D55_12230, G4D55_15105, G4D55_17255, G4D55_19545, G4D55_19710, G4D55_20650; mannose PTS system EIID component: G4D55_00975, G4D55_03050, G4D55_04280, G4D55_06545, G4D55_12225, G4D55_14815, G4D55_15100, G4D55_17250, G4D55_19540, G4D55_19705, G4D55_20475, G4D55_20645.
D-Fructose => D-Fructose 6-phosphate. ATP + D-Fructose <=> ADP + D-Fructose 6-phosphate (R00760, EC 2.7.1.4). Catalysed by fructokinase: G4D55_15155.
D-Glucose => alpha-D-Glucose 6-phosphate. Protein N(pi)-phospho-L-histidine + D-Glucose <=> Protein histidine + alpha-D-Glucose 6-phosphate (R02738, EC 2.7.1.199). Catalysed by sugar PTS system EIIA component: G4D55_02100, G4D55_04215, G4D55_15125, G4D55_19140, G4D55_20560; maltose/glucose PTS system EIICB component: G4D55_19125, G4D55_20550; glucose PTS system EIICBA or EIICB component: G4D55_12215, G4D55_20125.
N-Acetyl-D-galactosamine => N-Acetyl-D-galactosamine 6-phosphate. N-Acetyl-D-galactosamine + Protein N(pi)-phospho-L-histidine <=> N-Acetyl-D-galactosamine 6-phosphate + Protein histidine (R08366, EC 2.7.1.-). Catalysed by N-acetylgalactosamine PTS system EIIA component: G4D55_01510, G4D55_16715, G4D55_18250; N-acetylgalactosamine PTS system EIIB component: G4D55_18230; N-acetylgalactosamine PTS system EIIC component: G4D55_18200, G4D55_18225; N-acetylgalactosamine PTS system EIID component: G4D55_18205, G4D55_18220.
D-Galactosamine => D-Galactosamine 6-phosphate. D-Galactosamine + Protein N(pi)-phospho-L-histidine <=> D-Galactosamine 6-phosphate + Protein histidine (R08367, EC 2.7.1.-). Catalysed by N-acetylgalactosamine PTS system EIIA component: G4D55_01510, G4D55_16715, G4D55_18250; galactosamine PTS system EIIB component: G4D55_03000, agaB (G4D55_03010); galactosamine PTS system EIIC component: agaC (G4D55_03015); galactosamine PTS system EIID component: agaD (G4D55_03020).

Compounds on the reference map, across all species:
UDP-glucose; D-Glucose; UDP-N-acetyl-alpha-D-glucosamine; UDP-alpha-D-galactose; D-Fructose 6-phosphate; D-Fructose; GDP-mannose; D-Glucose 1-phosphate; N-Acetyl-D-glucosamine; D-Mannose; UDP-glucuronate; D-Xylose; UDP-D-xylose; D-Glucuronate; UDP-N-acetyl-D-galactosamine; D-Arabinose; L-Arabinose; alpha-D-Glucose; D-Mannose 6-phosphate; GDP-L-fucose; D-Glucosamine; D-Galacturonate; D-Glucosamine 6-phosphate; N-Acetyl-D-glucosamine 6-phosphate; GDP-glucose; alpha-D-Galactose 1-phosphate; Chitin; ADP-glucose; CDP-glucose; UDP-D-galacturonate; D-Mannose 1-phosphate; N-Acetyl-D-mannosamine; alpha-D-Glucose 6-phosphate; Pectin; Chitosan; dTDP-glucose; UDP-L-arabinose; GDP-D-mannuronate; alpha-D-Galactose; L-Fucose; UDP-N-acetylmuramate; N-Acetyl-D-galactosamine; UDP-N-acetyl-D-mannosamine; UDP-apiose; Chitobiose; D-Galactosamine; GDP-L-galactose; 1,4-beta-D-Xylan; Arabinan; N-Acetylmuramate; L-Fucose 1-phosphate; UDP-alpha-D-galactofuranose; alpha-D-Xylose 1-phosphate; beta-L-Arabinose 1-phosphate; 1-Phospho-alpha-D-galacturonate; N-Acetyl-D-mannosamine 6-phosphate; N-Acetyl-alpha-D-glucosamine 1-phosphate; UDP-N-acetyl-3-(1-carboxyvinyl)-D-glucosamine; D-Glucuronate 1-phosphate; D-Glucosaminide; alpha-D-Glucosamine 1-phosphate; N-Acetyl-D-galactosamine 6-phosphate; D-Galactosamine 6-phosphate; UDP-6-sulfoquinovose; GDP-L-gulose; alpha-D-Arabinopyranose 1-phosphate; N-Acetylmuramic acid 6-phosphate; GDP-D-arabinopyranose; N-Acetyl-alpha-D-galactosamine 1-phosphate; UDP-L-arabinofuranose; 1,6-Anhydro-N-acetyl-beta-muramate; N-Acetylmuramic acid alpha-1-phosphate; alpha-D-Galactosamine 1-phosphate

Modules complete in this genome:
UDP-GlcNAc biosynthesis, prokaryotes, Fru-6P => UDP-GlcNAc (M00909)
UDP-MurNAc biosynthesis, Fru-6P => UDP-MurNAc (M00995)
UDP-Galf biosynthesis, UDP-Glc => UDP-Galf (M01004)

Related pathways:
Glycolysis / Gluconeogenesis; Pentose and glucuronate interconversions; Fructose and mannose metabolism; Galactose metabolism; Ascorbate and aldarate metabolism; Starch and sucrose metabolism; Streptomycin biosynthesis; Polyketide sugar unit biosynthesis; Acarbose and validamycin biosynthesis; Biosynthesis of various nucleotide sugars; Peptidoglycan biosynthesis
